Glyoxylate and dicarboxylate metabolism in Bacillus licheniformis HRBL 15TDI7
Subsystem of AGORA2 Bacillus licheniformis HRBL 15TDI7, a genome-scale metabolic model of Bacillus licheniformis HRBL 15TDI7, version 2.01. It holds 11 reactions and 14 genes.

1. Formate Dehydrogenase (FDH), EC 1.2.1.2
   Formate + NAD+ => CO2 + NADH  (cytosol)
   Genes: (Bacillus_licheniformis_HRBL_15TDI7__.RAST.CDS.2994 or Bacillus_licheniformis_HRBL_15TDI7__.RAST.CDS.2205 or Bacillus_licheniformis_HRBL_15TDI7__.RAST.CDS.2204) or Bacillus_licheniformis_HRBL_15TDI7__.RAST.CDS.2151 or Bacillus_licheniformis_HRBL_15TDI7__.RAST.CDS.4140

2. Glyoxylate synthase, reversible (GLXS), EC 2.3.3.9
   CoA + H+ + L-malate <=> Acetyl-CoA + glyoxylate + H2O  (cytosol)
   Genes: Bacillus_licheniformis_HRBL_15TDI7__.RAST.CDS.4448

3. Glyoxylate Oxidase (GLXO1)
   glyoxylate + H2O + NAD+ => 2 H+ + NADH + oxalate(2-)  (cytosol)
   Genes: Bacillus_licheniformis_HRBL_15TDI7__.RAST.CDS.2244 or Bacillus_licheniformis_HRBL_15TDI7__.RAST.CDS.4241 or Bacillus_licheniformis_HRBL_15TDI7__.RAST.CDS.755

4. Glycolate dehydrogenase (NAD) (GLYCLTDx), EC 1.1.1.26
   glyoxylate + H+ + NADH => glycolate + NAD+  (cytosol)
   Genes: (Bacillus_licheniformis_HRBL_15TDI7__.RAST.CDS.3678 or Bacillus_licheniformis_HRBL_15TDI7__.RAST.CDS.3936) and (Bacillus_licheniformis_HRBL_15TDI7__.RAST.CDS.3936 or Bacillus_licheniformis_HRBL_15TDI7__.RAST.CDS.3678)

5. Glycolate oxidase (GLYCTO1), EC 1.1.3.15
   glycolate + O2 => glyoxylate + Hydrogen peroxide  (cytosol)
   Genes: Bacillus_licheniformis_HRBL_15TDI7__.RAST.CDS.320 and unknown gene

6. Glycolate Dehydrogenase (NADP) (GLYCLTDy), EC 1.1.1.79
   glyoxylate + H+ + NADPH => glycolate + NADP+  (cytosol)
   Genes: (Bacillus_licheniformis_HRBL_15TDI7__.RAST.CDS.3936 or Bacillus_licheniformis_HRBL_15TDI7__.RAST.CDS.3678) and (Bacillus_licheniformis_HRBL_15TDI7__.RAST.CDS.3678 or Bacillus_licheniformis_HRBL_15TDI7__.RAST.CDS.3936)

7. (R,R)-tartrate carboxy-lyase (D-glycerate-forming) (TARCGLYL), EC 4.1.1.73
   H+ + L-tartrate <=> CO2 + D-glycerate  (cytosol)
   Genes: Bacillus_licheniformis_HRBL_15TDI7__.RAST.CDS.3984 and Bacillus_licheniformis_HRBL_15TDI7__.RAST.CDS.3984

8. tartronate semialdehyde reductase, NADP (TRSARry), EC 1.1.1.60
   2-Hydroxy-3-oxopropanoate + H+ + NADPH <=> D-glycerate + NADP+  (cytosol)
   Genes: Bacillus_licheniformis_HRBL_15TDI7__.RAST.CDS.1545

9. tartrate dehydrogenase (TARTRDH), EC 1.1.1.93
   NAD+ + L-tartrate <=> H+ + NADH + Oxaloglycolate  (cytosol)
   Genes: Bacillus_licheniformis_HRBL_15TDI7__.RAST.CDS.3984 and Bacillus_licheniformis_HRBL_15TDI7__.RAST.CDS.3984

10. meso-Tartaric acid:NAD+ oxidoreductase (TARTRDH2), EC 1.1.1.93
   NAD+ + meso-Tartrate <=> H+ + NADH + Oxaloglycolate  (cytosol)
   Genes: Bacillus_licheniformis_HRBL_15TDI7__.RAST.CDS.3984 and Bacillus_licheniformis_HRBL_15TDI7__.RAST.CDS.3984

11. tartronate semialdehyde reductase irreversible (TRSAR)
   2-Hydroxy-3-oxopropanoate + H+ + NADH => D-glycerate + NAD+  (cytosol)
   Genes: Bacillus_licheniformis_HRBL_15TDI7__.RAST.CDS.1545